Alanine, aspartate and glutamate metabolism - Mycolicibacterium grossiae
KEGG pathway mgro00250
Organism: Mycolicibacterium grossiae (Prokaryotes > Bacteria > Actinomycetota > Mycolicibacterium)
Genes are placed on KEGG's reference pathway by orthology. The organism may not use every step.
Class: Metabolism > Amino acid metabolism

[GABA (gamma-Aminobutyrate) shunt (module M00027, complete in this genome)]
Step 1: L-Glutamate => 4-Aminobutanoate. L-Glutamate <=> 4-Aminobutanoate + CO2 (R00261, EC 4.1.1.15). Catalysed by glutamate decarboxylase: FZ046_11850.
Step 2: 4-Aminobutanoate <=> Succinate semialdehyde. 4-Aminobutanoate + 2-Oxoglutarate <=> Succinate semialdehyde + L-Glutamate (R01648, EC 2.6.1.19). Catalysed by 4-aminobutyrate aminotransferase / (S)-3-amino-2-methylpropionate transaminase / 5-aminovalerate transaminase: gabT (FZ046_17770).
Step 3: Succinate semialdehyde => Succinate. Succinate semialdehyde + NAD+ + H2O <=> Succinate + NADH + H+ (R00713, EC 1.2.1.16). Catalysed by succinate-semialdehyde dehydrogenase / glutarate-semialdehyde dehydrogenase: FZ046_00610, FZ046_07140, FZ046_12240, FZ046_20595. Alternatively: Succinate semialdehyde + NADP+ + H2O <=> Succinate + NADPH + H+ (R00714, EC 1.2.1.16, 1.2.1.79). Catalysed by succinate-semialdehyde dehydrogenase / glutarate-semialdehyde dehydrogenase: FZ046_00610, FZ046_07140, FZ046_12240, FZ046_20595.

[Further reactions]
L-Glutamate <=> Ammonia + 2-Oxoglutarate. L-Glutamate + NAD+ + H2O <=> 2-Oxoglutarate + Ammonia + NADH + H+ (R00243, EC 1.4.1.2). Catalysed by glutamate dehydrogenase: FZ046_23780.
L-Glutamate <=> Ammonia + 2-Oxoglutarate. L-Glutamate + NADP+ + H2O <=> 2-Oxoglutarate + Ammonia + NADPH + H+ (R00248, EC 1.4.1.13). Catalysed by glutamate synthase (NADPH) large chain: gltB (FZ046_18915), gltB (FZ046_04830); glutamate synthase (NADPH) small chain: FZ046_18920, FZ046_04825.
L-Glutamine + 2-Oxoglutarate => L-Glutamate. 2 L-Glutamate + NADP+ <=> L-Glutamine + 2-Oxoglutarate + NADPH + H+ (R00114, EC 1.4.1.13). Catalysed by glutamate synthase (NADPH) large chain: gltB; glutamate synthase (NADPH) small chain: FZ046_18920, FZ046_04825.
L-Glutamate => L-Glutamine. ATP + L-Glutamate + Ammonia <=> ADP + Orthophosphate + L-Glutamine (R00253, EC 6.3.1.2). Catalysed by glutamine synthetase: FZ046_20260, FZ046_23625, glnA (FZ046_22385), glnA (FZ046_22420), glnT (FZ046_03875), FZ046_16460.
L-Glutamine => Ammonia + L-Glutamate. L-Glutamine + H2O <=> L-Glutamate + Ammonia (R00256, EC 3.5.1.2, 6.3.5.5). Catalysed by carbamoyl-phosphate synthase large subunit: carB (FZ046_18110); carbamoyl-phosphate synthase small subunit: carA (FZ046_18105); phosphoribosylformylglycinamidine synthase subunit PurQ / glutaminase: purQ (FZ046_02110).
L-Glutamine => Carbamoyl phosphate. 2 ATP + L-Glutamine + HCO3- + H2O <=> 2 ADP + Orthophosphate + L-Glutamate + Carbamoyl phosphate (R00575, EC 6.3.5.5). Catalysed by carbamoyl-phosphate synthase large subunit: carB; carbamoyl-phosphate synthase small subunit: carA.
L-Glutamine => D-Glucosamine 6-phosphate. L-Glutamine + D-Fructose 6-phosphate <=> L-Glutamate + D-Glucosamine 6-phosphate (R00768, EC 2.6.1.16). Catalysed by glutamine---fructose-6-phosphate transaminase (isomerizing): glmS (FZ046_21085), glmS (FZ046_11815).
L-Glutamine => 5-Phosphoribosylamine. 5-Phosphoribosylamine + Diphosphate + L-Glutamate <=> L-Glutamine + 5-Phospho-alpha-D-ribose 1-diphosphate + H2O (R01072, EC 2.4.2.14). Catalysed by amidophosphoribosyltransferase: FZ046_02050.
(S)-1-Pyrroline-5-carboxylate <=> L-Glutamate. (S)-1-Pyrroline-5-carboxylate + NAD+ + 2 H2O <=> L-Glutamate + NADH + H+ (R00707, EC 1.2.1.88). Catalysed by 1-pyrroline-5-carboxylate dehydrogenase: pruA (FZ046_26005).
(S)-1-Pyrroline-5-carboxylate <=> L-Glutamate. (S)-1-Pyrroline-5-carboxylate + NADP+ + 2 H2O <=> L-Glutamate + NADPH + H+ (R00708, EC 1.2.1.88). Catalysed by 1-pyrroline-5-carboxylate dehydrogenase: pruA.
L-Alanine <=> Pyruvate. L-Alanine + 2-Oxoglutarate <=> Pyruvate + L-Glutamate (R00258, EC 2.6.1.2). Catalysed by alanine-synthesizing transaminase: FZ046_08745.
Pyruvate => L-Alanine. L-Alanine + NAD+ + H2O <=> Pyruvate + Ammonia + NADH + H+ (R00396, EC 1.4.1.1). Catalysed by alanine dehydrogenase: ald (FZ046_16715).
L-Aspartate => Oxaloacetate. L-Aspartate + H2O + Oxygen <=> Oxaloacetate + Ammonia + Hydrogen peroxide (R00357, EC 1.4.3.16). Catalysed by L-aspartate oxidase: FZ046_18795.
L-Asparagine => L-Aspartate. L-Asparagine + H2O <=> L-Aspartate + Ammonia (R00485, EC 3.5.1.1). Catalysed by L-asparaginase: FZ046_18665.
L-Aspartate <=> L-Asparagine. ATP + L-Aspartate + L-Glutamine + H2O <=> AMP + Diphosphate + L-Asparagine + L-Glutamate (R00578, EC 6.3.5.4). Catalysed by asparagine synthase (glutamine-hydrolysing): asnB (FZ046_22280), FZ046_16000, asnB (FZ046_10385).
L-Aspartate => N6-(1,2-Dicarboxyethyl)-AMP. GTP + IMP + L-Aspartate <=> GDP + Orthophosphate + N6-(1,2-Dicarboxyethyl)-AMP (R01135, EC 6.3.4.4). Catalysed by adenylosuccinate synthase: FZ046_08995.
N6-(1,2-Dicarboxyethyl)-AMP => Fumarate. N6-(1,2-Dicarboxyethyl)-AMP <=> Fumarate + AMP (R01083, EC 4.3.2.2). Catalysed by adenylosuccinate lyase: FZ046_02170.
L-Aspartate => N-Carbamoyl-L-aspartate. Carbamoyl phosphate + L-Aspartate <=> Orthophosphate + N-Carbamoyl-L-aspartate (R01397, EC 2.1.3.2). Catalysed by aspartate carbamoyltransferase catalytic subunit: FZ046_18090, FZ046_00965.
L-Aspartate => N-(L-Arginino)succinate. ATP + L-Citrulline + L-Aspartate <=> AMP + Diphosphate + N-(L-Arginino)succinate (R01954, EC 6.3.4.5). Catalysed by argininosuccinate synthase: FZ046_19340.
N-(L-Arginino)succinate => Fumarate. N-(L-Arginino)succinate <=> Fumarate + L-Arginine (R01086, EC 4.3.2.1). Catalysed by argininosuccinate lyase: argH (FZ046_19345).

[Compounds on the reference map, across all species]
Ammonia; Pyruvate; L-Glutamate; 2-Oxoglutarate; Oxaloacetate; L-Alanine; Succinate; L-Aspartate; L-Glutamine; Fumarate; L-Asparagine; Citrate; Carbamoyl phosphate; Succinate semialdehyde; 4-Aminobutanoate; D-Glucosamine 6-phosphate; D-Aspartate; N-Carbamoyl-L-aspartate; 2-Oxoglutaramate; N-Acetyl-L-aspartate; 2-Oxosuccinamate; 5-Phosphoribosylamine; N-(L-Arginino)succinate; N6-(1,2-Dicarboxyethyl)-AMP; (S)-1-Pyrroline-5-carboxylate; N-Acetylaspartylglutamate; beta-Citryl-L-glutamate; N-Acetylaspartylglutamylglutamate

[Modules complete in this genome]
GABA (gamma-Aminobutyrate) shunt (M00027)

[Related pathways]
Glycolysis / Gluconeogenesis; Citrate cycle (TCA cycle); Arginine biosynthesis; Purine metabolism; Pyrimidine metabolism; Glycine, serine and threonine metabolism; Monobactam biosynthesis; Lysine biosynthesis; Arginine and proline metabolism; Histidine metabolism; beta-Alanine metabolism; Cyanoamino acid metabolism; D-Amino acid metabolism; Glutathione metabolism; Amino sugar and nucleotide sugar metabolism; Pyruvate metabolism; Glyoxylate and dicarboxylate metabolism; Butanoate metabolism; C5-Branched dibasic acid metabolism; Nicotinate and nicotinamide metabolism; Pantothenate and CoA biosynthesis; Porphyrin metabolism; Nitrogen metabolism
